# alpha-Linolenic acid metabolism - Sulfodiicoccus acidiphilus
KEGG pathway sacd00592
Organism: Sulfodiicoccus acidiphilus (Prokaryotes > Archaea > Thermoproteota > Sulfodiicoccus)
Genes are placed on KEGG's reference pathway by orthology. The organism may not use every step.
Class: Metabolism > Lipid metabolism

[Reactions]
3-Oxo-OPC8-CoA => OPC6-CoA. OPC6-CoA + Acetyl-CoA <=> CoA + 3-Oxo-OPC8-CoA (R07891, EC 2.3.1.16). Catalysed by acetyl-CoA acyltransferase: HS1genome_0406.
3-Oxo-OPC6-CoA => OPC4-CoA. OPC4-CoA + Acetyl-CoA <=> CoA + 3-Oxo-OPC6-CoA (R07895, EC 2.3.1.16). Catalysed by acetyl-CoA acyltransferase: HS1genome_0406.
3-Oxo-OPC4-CoA => (+)-7-Isojasmonic acid CoA. (+)-7-Isojasmonic acid CoA + Acetyl-CoA <=> CoA + 3-Oxo-OPC4-CoA (R07899, EC 2.3.1.16). Catalysed by acetyl-CoA acyltransferase: HS1genome_0406.
